Organism: Vanilla planifolia
Source: MapMan bin assignment (PLAZA 5.0)

Genes assigned to this bin (1):
- HPP92_013808

MapMan bin: Coenzyme metabolism > iron-sulfur cluster assembly machinery > cytosolic CIA system > transfer phase > assembly factor (CIA1)
Identifier: 7.11.3.2.1
Parent bin: Coenzyme metabolism > iron-sulfur cluster assembly machinery > cytosolic CIA system > transfer phase
